ecHepG2 (ecModels, ecHepG2): Beta oxidation of poly-unsaturated fatty acids (mitochondrial)
Organism: Homo sapiens
93 reactions and 10 genes.

- 3-oxo-10(R)-hydroxy-octadeca-(6E,8E,12Z)-trienoate + CoA -> pmet_HMR_1174 in the mitochondria. (arm), encoded by HADHA or HADHB or ACAA2.
- 2.3837e-06 prot_P40939 [extracellular] + pmet_HMR_1174 [mitochondria] -> 8(R)-hydroxy-hexadeca-(4E,6E,10Z)-trienoate [mitochondria] + acetyl-CoA [mitochondria]. (No1), encoded by HADHA.
- 8(R)-hydroxy-hexadeca-(4E,6E,10Z)-trienoate + O2 -> pmet_HMR_1175 in the mitochondria. (arm), encoded by ACOX3 or ACOX1.
- 12.8601 prot_O15254 [extracellular] + pmet_HMR_1175 [mitochondria] -> 8(R)-hydroxy-hexadeca-(2E,4E,6E,10Z)-tetraenoate [mitochondria] + H2O2 [mitochondria]. (No1), encoded by ACOX3.
- 8(R)-hydroxy-hexadeca-(2E,4E,6E,10Z)-tetraenoate + H+ + NADPH -> pmet_HMR_1176 in the mitochondria. (arm), encoded by DECR1 or DECR2.
- 2.924e-05 prot_Q16698 [extracellular] + pmet_HMR_1176 [mitochondria] -> 8(R)-hydroxy-hexadeca-(2E,6E,10Z)-trienoate [mitochondria] + NADP+ [mitochondria]. (No1), encoded by DECR1.
- 8(R)-hydroxy-hexadeca-(2E,6E,10Z)-trienoate + H2O -> pmet_HMR_1177 in the mitochondria. (arm), encoded by HADHA or ECHS1.
- 2.3837e-06 prot_P40939 [extracellular] + pmet_HMR_1177 [mitochondria] -> 3(S),8(R)-dihydroxy-(6E,10Z)-hexadecadienoate [mitochondria]. (No1), encoded by HADHA.
- 3(S),8(R)-dihydroxy-(6E,10Z)-hexadecadienoate + NAD+ -> pmet_HMR_1178 in the mitochondria. (arm), encoded by HSD17B10 or HADHA or HADH.
- 1.5288e-07 prot_Q99714 [extracellular] + pmet_HMR_1178 [mitochondria] -> 3-oxo-8(R)-hydroxy-hexadeca-(6E,10Z)-dienoate [mitochondria] + H+ [mitochondria] + NADH [mitochondria]. (No1), encoded by HSD17B10.
- 3-oxo-8(R)-hydroxy-hexadeca-(6E,10Z)-dienoate + CoA -> pmet_HMR_1179 in the mitochondria. (arm), encoded by HADHA or HADHB or ACAA2.
- 2.3837e-06 prot_P40939 [extracellular] + pmet_HMR_1179 [mitochondria] -> 6(R)-hydroxy-tetradeca-(4E,8Z)-dienoate [mitochondria] + acetyl-CoA [mitochondria]. (No1), encoded by HADHA.
- 6(R)-hydroxy-tetradeca-(4E,8Z)-dienoate + O2 -> pmet_HMR_1180 in the mitochondria. (arm), encoded by ACOX3 or ACOX1.
- 12.8601 prot_O15254 [extracellular] + pmet_HMR_1180 [mitochondria] -> 6(R)-hydroxy-tetradeca-(2E,4E,8Z)-trienoate [mitochondria] + H2O2 [mitochondria]. (No1), encoded by ACOX3.
- 6(R)-hydroxy-tetradeca-(2E,4E,8Z)-trienoate + H+ + NADPH -> pmet_HMR_1181 in the mitochondria. (arm), encoded by DECR1 or DECR2.
- 2.924e-05 prot_Q16698 [extracellular] + pmet_HMR_1181 [mitochondria] -> 6(R)-hydroxy-tetradeca-(2E,8Z)-dienoate [mitochondria] + NADP+ [mitochondria]. (No1), encoded by DECR1.
- 6(R)-hydroxy-tetradeca-(2E,8Z)-dienoate + H2O -> pmet_HMR_1182 in the mitochondria. (arm), encoded by HADHA or ECHS1.
- 2.3837e-06 prot_P40939 [extracellular] + pmet_HMR_1182 [mitochondria] -> 3(S),6(R)-dihydroxy-tetradec-(8Z)-enoate [mitochondria]. (No1), encoded by HADHA.
- 3(S),6(R)-dihydroxy-tetradec-(8Z)-enoate + NAD+ -> pmet_HMR_1183 in the mitochondria. (arm), encoded by HSD17B10 or HADHA or HADH.
- 1.5288e-07 prot_Q99714 [extracellular] + pmet_HMR_1183 [mitochondria] -> 3-oxo-6(R)-hydroxy-tetradec-8-cis-enoate [mitochondria] + H+ [mitochondria] + NADH [mitochondria]. (No1), encoded by HSD17B10.
- 3-oxo-6(R)-hydroxy-tetradec-8-cis-enoate + CoA -> pmet_HMR_1184 in the mitochondria. (arm), encoded by HADHA or HADHB or ACAA2.
- 2.3837e-06 prot_P40939 [extracellular] + pmet_HMR_1184 [mitochondria] -> 4(R)-hydroxy-dodec-(6Z)-enoate [mitochondria] + acetyl-CoA [mitochondria]. (No1), encoded by HADHA.
- 6(S)-hydroxy-tetradeca-(4E,8Z)-dienoate + acetyl-CoA -> pmet_HMR_1221_REV in the mitochondria. (reversible) (arm), encoded by HADHA or HADHB or ACAA2.
- 2.3837e-06 prot_P40939 [extracellular] + pmet_HMR_1221_REV [mitochondria] -> 3-oxo-8(S)-hydroxy-hexadeca-(6E,10Z)-dienoate [mitochondria] + CoA [mitochondria]. (reversible) (No1), encoded by HADHA.
- 3-oxo-8(S)-hydroxy-hexadeca-(6E,10Z)-dienoate + CoA -> pmet_HMR_1221 in the mitochondria. (arm), encoded by HADHA or HADHB or ACAA2.
- 2.3837e-06 prot_P40939 [extracellular] + pmet_HMR_1221 [mitochondria] -> 6(S)-hydroxy-tetradeca-(4E,8Z)-dienoate [mitochondria] + acetyl-CoA [mitochondria]. (No1), encoded by HADHA.
- 6(S)-hydroxy-tetradeca-(4E,8Z)-dienoate + O2 -> pmet_HMR_1223 in the mitochondria. (arm), encoded by ACOX3 or ACOX1.
- 12.8601 prot_O15254 [extracellular] + pmet_HMR_1223 [mitochondria] -> 6(S)-hydroxy-tetradeca-(2E,4E,8Z)-trienoate [mitochondria] + H2O2 [mitochondria]. (No1), encoded by ACOX3.
- 6(S)-hydroxy-tetradeca-(2E,4E,8Z)-trienoate + H+ + NADPH -> pmet_HMR_1222 in the mitochondria. (arm), encoded by DECR1 or DECR2.
- 2.924e-05 prot_Q16698 [extracellular] + pmet_HMR_1222 [mitochondria] -> 6(S)-hydroxy-tetradeca-(2E,8Z)-dienoate [mitochondria] + NADP+ [mitochondria]. (No1), encoded by DECR1.
- 6(S)-hydroxy-tetradeca-(2E,8Z)-dienoate + H2O -> pmet_HMR_1224 in the mitochondria. (arm), encoded by HADHA or ECHS1.
- 2.3837e-06 prot_P40939 [extracellular] + pmet_HMR_1224 [mitochondria] -> 3(S),6(S)-dihydroxy-tetradec-(8Z)-enoate [mitochondria]. (No1), encoded by HADHA.
- 3(S),6(S)-dihydroxy-tetradec-(8Z)-enoate + NAD+ -> pmet_HMR_1225 in the mitochondria. (arm), encoded by HSD17B10 or HADHA or HADH.
- 1.5288e-07 prot_Q99714 [extracellular] + pmet_HMR_1225 [mitochondria] -> 3-oxo-6(S)-hydroxy-tetradec-(8Z)-enoate [mitochondria] + H+ [mitochondria] + NADH [mitochondria]. (No1), encoded by HSD17B10.
- 3-oxo-6(S)-hydroxy-tetradec-(8Z)-enoate + CoA -> pmet_HMR_1226 in the mitochondria. (arm), encoded by HADHA or HADHB or ACAA2.
- 2.3837e-06 prot_P40939 [extracellular] + pmet_HMR_1226 [mitochondria] -> 4(S)-hydroxy-dodec-(6Z)-enoate [mitochondria] + acetyl-CoA [mitochondria]. (No1), encoded by HADHA.
- 1.8769e-05 prot_P55084 [extracellular] + pmet_HMR_1226 [mitochondria] -> 4(S)-hydroxy-dodec-(6Z)-enoate [mitochondria] + acetyl-CoA [mitochondria]. (No2), encoded by HADHB.
- 1.8769e-05 prot_P42765 [extracellular] + pmet_HMR_1226 [mitochondria] -> 4(S)-hydroxy-dodec-(6Z)-enoate [mitochondria] + acetyl-CoA [mitochondria]. (No3), encoded by ACAA2.
- 2.3837e-06 prot_P40939 [extracellular] + pmet_HMR_1225 [mitochondria] -> 3-oxo-6(S)-hydroxy-tetradec-(8Z)-enoate [mitochondria] + H+ [mitochondria] + NADH [mitochondria]. (No2), encoded by HADHA.
- 1.5288e-07 prot_Q16836 [extracellular] + pmet_HMR_1225 [mitochondria] -> 3-oxo-6(S)-hydroxy-tetradec-(8Z)-enoate [mitochondria] + H+ [mitochondria] + NADH [mitochondria]. (No3), encoded by HADH.
- 4.9017e-08 prot_P30084 [extracellular] + pmet_HMR_1224 [mitochondria] -> 3(S),6(S)-dihydroxy-tetradec-(8Z)-enoate [mitochondria]. (No2), encoded by ECHS1.
- 6(S)-hydroxy-tetradeca-(2E,8Z)-dienoate + NADP+ -> pmet_HMR_1222_REV in the mitochondria. (reversible) (arm), encoded by DECR1 or DECR2.
- 6.4094e-05 prot_Q16698 [extracellular] + pmet_HMR_1222_REV [mitochondria] -> 6(S)-hydroxy-tetradeca-(2E,4E,8Z)-trienoate [mitochondria] + H+ [mitochondria] + NADPH [mitochondria]. (reversible) (No1), encoded by DECR1.
- 6.4094e-05 prot_Q9NUI1 [extracellular] + pmet_HMR_1222_REV [mitochondria] -> 6(S)-hydroxy-tetradeca-(2E,4E,8Z)-trienoate [mitochondria] + H+ [mitochondria] + NADPH [mitochondria]. (reversible) (No2), encoded by DECR2.
- 2.924e-05 prot_Q9NUI1 [extracellular] + pmet_HMR_1222 [mitochondria] -> 6(S)-hydroxy-tetradeca-(2E,8Z)-dienoate [mitochondria] + NADP+ [mitochondria]. (No2), encoded by DECR2.
- 12.8601 prot_Q15067 [extracellular] + pmet_HMR_1223 [mitochondria] -> 6(S)-hydroxy-tetradeca-(2E,4E,8Z)-trienoate [mitochondria] + H2O2 [mitochondria]. (No2), encoded by ACOX1.
- 1.8769e-05 prot_P55084 [extracellular] + pmet_HMR_1221 [mitochondria] -> 6(S)-hydroxy-tetradeca-(4E,8Z)-dienoate [mitochondria] + acetyl-CoA [mitochondria]. (No2), encoded by HADHB.
- 1.8769e-05 prot_P42765 [extracellular] + pmet_HMR_1221 [mitochondria] -> 6(S)-hydroxy-tetradeca-(4E,8Z)-dienoate [mitochondria] + acetyl-CoA [mitochondria]. (No3), encoded by ACAA2.
- 3-oxo-8(S)-hydroxy-hexadeca-(6E,10Z)-dienoate + H+ + NADH -> pmet_HMR_1220_REV in the mitochondria. (reversible) (arm), encoded by HSD17B10 or HADHA or HADH.
- 5.4466e-07 prot_Q99714 [extracellular] + pmet_HMR_1220_REV [mitochondria] -> 3(S),8(S)-dihydroxy-(6E,10Z)-hexadecadienoate [mitochondria] + NAD+ [mitochondria]. (reversible) (No1), encoded by HSD17B10.
- 3(S),8(S)-dihydroxy-(6E,10Z)-hexadecadienoate -> pmet_HMR_1219 in the mitochondria. (arm), encoded by HADHA or ECHS1.
- 2.3837e-06 prot_P40939 [extracellular] + pmet_HMR_1219 [mitochondria] -> 8(S)-hydroxy-hexadeca-(2E,6E,10Z)-trienoate [mitochondria] + H2O [mitochondria]. (No1), encoded by HADHA.
- 8(S)-hydroxy-hexadeca-(2E,6E,10Z)-trienoate + H2O -> pmet_HMR_1219_REV in the mitochondria. (reversible) (arm), encoded by HADHA or ECHS1.
- 2.3837e-06 prot_P40939 [extracellular] + pmet_HMR_1219_REV [mitochondria] -> 3(S),8(S)-dihydroxy-(6E,10Z)-hexadecadienoate [mitochondria]. (reversible) (No1), encoded by HADHA.
- 3(S),8(S)-dihydroxy-(6E,10Z)-hexadecadienoate + NAD+ -> pmet_HMR_1220 in the mitochondria. (arm), encoded by HSD17B10 or HADHA or HADH.
- 1.5288e-07 prot_Q99714 [extracellular] + pmet_HMR_1220 [mitochondria] -> 3-oxo-8(S)-hydroxy-hexadeca-(6E,10Z)-dienoate [mitochondria] + H+ [mitochondria] + NADH [mitochondria]. (No1), encoded by HSD17B10.
- 2.3837e-06 prot_P40939 [extracellular] + pmet_HMR_1220 [mitochondria] -> 3-oxo-8(S)-hydroxy-hexadeca-(6E,10Z)-dienoate [mitochondria] + H+ [mitochondria] + NADH [mitochondria]. (No2), encoded by HADHA.
- 1.5288e-07 prot_Q16836 [extracellular] + pmet_HMR_1220 [mitochondria] -> 3-oxo-8(S)-hydroxy-hexadeca-(6E,10Z)-dienoate [mitochondria] + H+ [mitochondria] + NADH [mitochondria]. (No3), encoded by HADH.
- 4.9017e-08 prot_P30084 [extracellular] + pmet_HMR_1219_REV [mitochondria] -> 3(S),8(S)-dihydroxy-(6E,10Z)-hexadecadienoate [mitochondria]. (reversible) (No2), encoded by ECHS1.
- 4.9017e-08 prot_P30084 [extracellular] + pmet_HMR_1219 [mitochondria] -> 8(S)-hydroxy-hexadeca-(2E,6E,10Z)-trienoate [mitochondria] + H2O [mitochondria]. (No2), encoded by ECHS1.
- 2.3837e-06 prot_P40939 [extracellular] + pmet_HMR_1220_REV [mitochondria] -> 3(S),8(S)-dihydroxy-(6E,10Z)-hexadecadienoate [mitochondria] + NAD+ [mitochondria]. (reversible) (No2), encoded by HADHA.
- 5.4466e-07 prot_Q16836 [extracellular] + pmet_HMR_1220_REV [mitochondria] -> 3(S),8(S)-dihydroxy-(6E,10Z)-hexadecadienoate [mitochondria] + NAD+ [mitochondria]. (reversible) (No3), encoded by HADH.
- 0.00019841 prot_P55084 [extracellular] + pmet_HMR_1221_REV [mitochondria] -> 3-oxo-8(S)-hydroxy-hexadeca-(6E,10Z)-dienoate [mitochondria] + CoA [mitochondria]. (reversible) (No2), encoded by HADHB.
- 0.00019841 prot_P42765 [extracellular] + pmet_HMR_1221_REV [mitochondria] -> 3-oxo-8(S)-hydroxy-hexadeca-(6E,10Z)-dienoate [mitochondria] + CoA [mitochondria]. (reversible) (No3), encoded by ACAA2.
- 1.8769e-05 prot_P55084 [extracellular] + pmet_HMR_1184 [mitochondria] -> 4(R)-hydroxy-dodec-(6Z)-enoate [mitochondria] + acetyl-CoA [mitochondria]. (No2), encoded by HADHB.
- 1.8769e-05 prot_P42765 [extracellular] + pmet_HMR_1184 [mitochondria] -> 4(R)-hydroxy-dodec-(6Z)-enoate [mitochondria] + acetyl-CoA [mitochondria]. (No3), encoded by ACAA2.
- 2.3837e-06 prot_P40939 [extracellular] + pmet_HMR_1183 [mitochondria] -> 3-oxo-6(R)-hydroxy-tetradec-8-cis-enoate [mitochondria] + H+ [mitochondria] + NADH [mitochondria]. (No2), encoded by HADHA.
- 1.5288e-07 prot_Q16836 [extracellular] + pmet_HMR_1183 [mitochondria] -> 3-oxo-6(R)-hydroxy-tetradec-8-cis-enoate [mitochondria] + H+ [mitochondria] + NADH [mitochondria]. (No3), encoded by HADH.
- 4.9017e-08 prot_P30084 [extracellular] + pmet_HMR_1182 [mitochondria] -> 3(S),6(R)-dihydroxy-tetradec-(8Z)-enoate [mitochondria]. (No2), encoded by ECHS1.
- 6(R)-hydroxy-tetradeca-(2E,8Z)-dienoate + NADP+ -> pmet_HMR_1181_REV in the mitochondria. (reversible) (arm), encoded by DECR1 or DECR2.
- 6.4094e-05 prot_Q16698 [extracellular] + pmet_HMR_1181_REV [mitochondria] -> 6(R)-hydroxy-tetradeca-(2E,4E,8Z)-trienoate [mitochondria] + H+ [mitochondria] + NADPH [mitochondria]. (reversible) (No1), encoded by DECR1.
- 6.4094e-05 prot_Q9NUI1 [extracellular] + pmet_HMR_1181_REV [mitochondria] -> 6(R)-hydroxy-tetradeca-(2E,4E,8Z)-trienoate [mitochondria] + H+ [mitochondria] + NADPH [mitochondria]. (reversible) (No2), encoded by DECR2.
- 2.924e-05 prot_Q9NUI1 [extracellular] + pmet_HMR_1181 [mitochondria] -> 6(R)-hydroxy-tetradeca-(2E,8Z)-dienoate [mitochondria] + NADP+ [mitochondria]. (No2), encoded by DECR2.
- 12.8601 prot_Q15067 [extracellular] + pmet_HMR_1180 [mitochondria] -> 6(R)-hydroxy-tetradeca-(2E,4E,8Z)-trienoate [mitochondria] + H2O2 [mitochondria]. (No2), encoded by ACOX1.
- 1.8769e-05 prot_P55084 [extracellular] + pmet_HMR_1179 [mitochondria] -> 6(R)-hydroxy-tetradeca-(4E,8Z)-dienoate [mitochondria] + acetyl-CoA [mitochondria]. (No2), encoded by HADHB.
- 1.8769e-05 prot_P42765 [extracellular] + pmet_HMR_1179 [mitochondria] -> 6(R)-hydroxy-tetradeca-(4E,8Z)-dienoate [mitochondria] + acetyl-CoA [mitochondria]. (No3), encoded by ACAA2.
- 2.3837e-06 prot_P40939 [extracellular] + pmet_HMR_1178 [mitochondria] -> 3-oxo-8(R)-hydroxy-hexadeca-(6E,10Z)-dienoate [mitochondria] + H+ [mitochondria] + NADH [mitochondria]. (No2), encoded by HADHA.
- 1.5288e-07 prot_Q16836 [extracellular] + pmet_HMR_1178 [mitochondria] -> 3-oxo-8(R)-hydroxy-hexadeca-(6E,10Z)-dienoate [mitochondria] + H+ [mitochondria] + NADH [mitochondria]. (No3), encoded by HADH.
- 4.9017e-08 prot_P30084 [extracellular] + pmet_HMR_1177 [mitochondria] -> 3(S),8(R)-dihydroxy-(6E,10Z)-hexadecadienoate [mitochondria]. (No2), encoded by ECHS1.
- 2.924e-05 prot_Q9NUI1 [extracellular] + pmet_HMR_1176 [mitochondria] -> 8(R)-hydroxy-hexadeca-(2E,6E,10Z)-trienoate [mitochondria] + NADP+ [mitochondria]. (No2), encoded by DECR2.
- 12.8601 prot_Q15067 [extracellular] + pmet_HMR_1175 [mitochondria] -> 8(R)-hydroxy-hexadeca-(2E,4E,6E,10Z)-tetraenoate [mitochondria] + H2O2 [mitochondria]. (No2), encoded by ACOX1.
- 1.8769e-05 prot_P55084 [extracellular] + pmet_HMR_1174 [mitochondria] -> 8(R)-hydroxy-hexadeca-(4E,6E,10Z)-trienoate [mitochondria] + acetyl-CoA [mitochondria]. (No2), encoded by HADHB.
- 1.8769e-05 prot_P42765 [extracellular] + pmet_HMR_1174 [mitochondria] -> 8(R)-hydroxy-hexadeca-(4E,6E,10Z)-trienoate [mitochondria] + acetyl-CoA [mitochondria]. (No3), encoded by ACAA2.
- 3-oxo-10(S)-hydroxy-octadeca-(6E,8E,12Z)-trienoate + CoA -> pmet_HMR_1216 in the mitochondria. (arm), encoded by HADHA or HADHB or ACAA2.
- 2.3837e-06 prot_P40939 [extracellular] + pmet_HMR_1216 [mitochondria] -> 8(S)-hydroxy-hexadeca-(4E,6E,10Z)-trienoate [mitochondria] + acetyl-CoA [mitochondria]. (No1), encoded by HADHA.
- 8(S)-hydroxy-hexadeca-(4E,6E,10Z)-trienoate + O2 -> pmet_HMR_1217 in the mitochondria. (arm), encoded by ACOX3 or ACOX1.
- 12.8601 prot_O15254 [extracellular] + pmet_HMR_1217 [mitochondria] -> 8(S)-hydroxy-hexadeca-(2E,4E,6E,10Z)-tetraenoate [mitochondria] + H2O2 [mitochondria]. (No1), encoded by ACOX3.
- 8(S)-hydroxy-hexadeca-(2E,4E,6E,10Z)-tetraenoate + H+ + NADPH -> pmet_HMR_1218 in the mitochondria. (arm), encoded by DECR1 or DECR2.
- 2.924e-05 prot_Q16698 [extracellular] + pmet_HMR_1218 [mitochondria] -> 8(S)-hydroxy-hexadeca-(2E,6E,10Z)-trienoate [mitochondria] + NADP+ [mitochondria]. (No1), encoded by DECR1.
- 2.924e-05 prot_Q9NUI1 [extracellular] + pmet_HMR_1218 [mitochondria] -> 8(S)-hydroxy-hexadeca-(2E,6E,10Z)-trienoate [mitochondria] + NADP+ [mitochondria]. (No2), encoded by DECR2.
- 12.8601 prot_Q15067 [extracellular] + pmet_HMR_1217 [mitochondria] -> 8(S)-hydroxy-hexadeca-(2E,4E,6E,10Z)-tetraenoate [mitochondria] + H2O2 [mitochondria]. (No2), encoded by ACOX1.
- 1.8769e-05 prot_P55084 [extracellular] + pmet_HMR_1216 [mitochondria] -> 8(S)-hydroxy-hexadeca-(4E,6E,10Z)-trienoate [mitochondria] + acetyl-CoA [mitochondria]. (No2), encoded by HADHB.
- 1.8769e-05 prot_P42765 [extracellular] + pmet_HMR_1216 [mitochondria] -> 8(S)-hydroxy-hexadeca-(4E,6E,10Z)-trienoate [mitochondria] + acetyl-CoA [mitochondria]. (No3), encoded by ACAA2.